Protein homeostasis > proteolysis > metallopeptidase activities > FtsH endopeptidase activities > FtsH mitochondrial protease complexes > m-AAA protease heterodimers
Chenopodium quinoa, MapMan bin assignment (MapMan store resource 546)

Identifier: 19.4.5.8.1.2
Parent bin: Protein homeostasis > proteolysis > metallopeptidase activities > FtsH endopeptidase activities > FtsH mitochondrial protease complexes
Child terms with annotated genes: Protein homeostasis > proteolysis > metallopeptidase activities > FtsH endopeptidase activities > FtsH mitochondrial protease complexes > m-AAA protease heterodimers > component Fts3/10 (2); Protein homeostasis > proteolysis > metallopeptidase activities > FtsH endopeptidase activities > FtsH mitochondrial protease complexes > m-AAA protease heterodimers > component prohibitin (2)

Protein homeostasis > proteolysis > metallopeptidase activities > FtsH endopeptidase activities > FtsH mitochondrial protease complexes > m-AAA protease heterodimers > component Fts3/10 (2):
- aur62009544-ra
- aur62001758-ra

Protein homeostasis > proteolysis > metallopeptidase activities > FtsH endopeptidase activities > FtsH mitochondrial protease complexes > m-AAA protease heterodimers > component prohibitin (2):
aur62017458-ra, aur62032526-ra
